Organism: Canis lupus familiaris

Ligands in cell-cell communication lists:
1. SCGB1A1: listed by ConnectomeDB2025; inferred from the human pair; PMID 16423471

Receptor: OBP2B